Pyridoxine 5'-phosphate biosynthesis in Drosophila mojavensis

Class: Cofactor biosynthesis. Proteins placed by automatic annotation (unreviewed entries).

Sub-pathway: pyridoxine 5'-phosphate from D-erythrose 4-phosphate
Step 3 of 5: phosphoserine transaminase (EC 2.6.1.52). Genes: Dmoj\GI10400 (Dmoj_GI10400, B4K5X3)
  4-(phosphooxy)-L-threonine + 2-oxoglutarate = (R)-3-hydroxy-2-oxo-4-phosphooxybutanoate + L-glutamate [RHEA:16573]
  O-phospho-L-serine + 2-oxoglutarate = 3-phosphooxypyruvate + L-glutamate [RHEA:14329]
